Pathway: Mucin type O-glycan biosynthesis - Strigops habroptila (Kakapo)
KEGG pathway shab00512
Organism: Strigops habroptila (Kakapo) (Eukaryotes > Animals > Birds > Psittaciformes)
Derived from the reference map by orthology, which does not show that the pathway is active here.
Class: Metabolism > Glycan biosynthesis and metabolism

O-glycan biosynthesis, mucin type core (module M00056, partly present)
1. [Protein]-L-serine + UDP-N-acetyl-D-galactosamine => Tn antigen. UDP-N-acetyl-D-galactosamine + [Protein]-L-serine <=> UDP + Tn antigen (R05907, EC 2.4.1.41). Catalysed by polypeptide N-acetylgalactosaminyltransferase: GALNT17 (115601952), GALNT4 (115604866), GALNT11 (115604930), GALNT8 (115604937), GALNT16 (115607183), GALNT18 (115607524), GALNT13 (115608864), GALNT15 (115608889), GALNT5 (115608973), GALNT3 (115609100), GALNT1 (115610665), GALNT7 (115611036), GALNTL6 (115611039), GALNT14 (115613494), GALNT2 (115613815), GALNT9 (115614580), GALNT10 (115615931), GALNT12 (115616377), GALNT6 (115618746).
2. Tn antigen => Thomsen-Friedenreich antigen. UDP-D-galactose + Tn antigen <=> UDP + Thomsen-Friedenreich antigen (R05908, EC 2.4.1.122). Catalysed by glycoprotein-N-acetylgalactosamine 3-beta-galactosyltransferase: C1GALT1 (115612699), 115618767; C1GALT1-specific chaperone 1: C1GALT1C1 (115613165).
3. Thomsen-Friedenreich antigen => (Gal)1 (GalNAc)1 (GlcNAc)1 (Ser/Thr)1. UDP-N-acetyl-D-glucosamine + Thomsen-Friedenreich antigen <=> UDP + G00025 (R05912, EC 2.4.1.102). Catalysed by beta-1,3-galactosyl-O-glycosyl-glycoprotein beta-1,6-N-acetylglucosaminyltransferase: GCNT1 (115619598); N-acetylglucosaminyltransferase 3, mucin type: GCNT3 (115612787); beta-1,6-N-acetylglucosaminyltransferase 4: GCNT4 (115600994).
4. From the product of step 1: Tn antigen => (GalNAc)1 (GlcNAc)1 (Ser/Thr)1. Reaction R05909. No gene is listed for this step.
5. (GalNAc)1 (GlcNAc)1 (Ser/Thr)1 => (GalNAc)1 (GlcNAc)2 (Ser/Thr)1. UDP-N-acetyl-D-glucosamine + G00028 <=> UDP + G00029 (R05915, EC 2.4.1.148). Catalysed by N-acetylglucosaminyltransferase 3, mucin type: GCNT3.
6. From the product of step 1: Tn antigen => (GalNAc)1 (GlcNAc)1 (Ser/Thr)1. UDP-N-acetyl-D-glucosamine + Tn antigen <=> UDP + G00031 (R05910, EC 2.4.1.102). Catalysed by beta-1,3-galactosyl-O-glycosyl-glycoprotein beta-1,6-N-acetylglucosaminyltransferase: GCNT1.

Further reactions
Tn antigen => Sialyl-Tn antigen. CMP-N-acetylneuraminate + Tn antigen <=> CMP + Sialyl-Tn antigen (R05911, EC 2.4.3.3). Catalysed by alpha-N-acetylgalactosaminide alpha-2,6-sialyltransferase (sialyltransferase 7A): ST6GALNAC1 (115616788).
Thomsen-Friedenreich antigen => Sialyl T antigen. CMP-N-acetylneuraminate + Thomsen-Friedenreich antigen <=> CMP + Sialyl T antigen (R05913, EC 2.4.3.4). Catalysed by beta-galactoside alpha-2,3-sialyltransferase (sialyltransferase 4A): ST3GAL1 (115608134); beta-galactoside alpha-2,3-sialyltransferase (sialyltransferase 4B): 115619064.
Sialyl T antigen => (Gal)1 (GalNAc)1 (Neu5Ac)2 (Ser/Thr)1. CMP-N-acetylneuraminate + Sialyl T antigen <=> CMP + G00027 (R05914, EC 2.4.3.3, 2.4.3.7). Catalysed by N-acetylgalactosaminide alpha-2,6-sialyltransferase (sialyltransferase 7C): ST6GALNAC3 (115611656); N-acetylgalactosaminide alpha-2,6-sialyltransferase (sialyltransferase 7D): ST6GALNAC4 (115617221); alpha-N-acetylgalactosaminide alpha-2,6-sialyltransferase (sialyltransferase 7A): ST6GALNAC1; alpha-N-acetylgalactosaminide alpha-2,6-sialyltransferase (sialyltransferase 7B): ST6GALNAC2 (115616787).
Thomsen-Friedenreich antigen => (Gal)1 (GalNAc)1 (Neu5Ac)1 (Ser/Thr)1. CMP-N-acetylneuraminate + Thomsen-Friedenreich antigen <=> CMP + G10794 (R12704, EC 2.4.3.3). Catalysed by alpha-N-acetylgalactosaminide alpha-2,6-sialyltransferase (sialyltransferase 7A): ST6GALNAC1; alpha-N-acetylgalactosaminide alpha-2,6-sialyltransferase (sialyltransferase 7B): ST6GALNAC2.
(GalNAc)1 (GlcNAc)1 (Ser/Thr)1 => (Gal)1 (GalNAc)1 (GlcNAc)1 (Ser/Thr)1. UDP-D-galactose + G00031 <=> UDP + G00032 (R07628, EC 2.4.1.-). Catalysed by beta-1,4-galactosyltransferase 5: B4GALT5 (115615327).
